# Fatty acid degradation - Microbacterium suwonense
KEGG pathway msuw00071
Organism: Microbacterium suwonense (Prokaryotes > Bacteria > Actinomycetota > Microbacterium)
Derived from the reference map by orthology, which does not show that the pathway is active here.
Class: Metabolism > Lipid metabolism

## beta-Oxidation (module M00087, partly present)
1) Palmitoyl-CoA => trans-Hexadec-2-enoyl-CoA. Palmitoyl-CoA + FAD <=> trans-Hexadec-2-enoyl-CoA + FADH2 (R01279, EC 1.3.3.6, 1.3.8.7). Catalysed by acyl-CoA oxidase: GCM10025863_22520; acyl-CoA dehydrogenase: GCM10025863_22660.
2) trans-Hexadec-2-enoyl-CoA <=> (S)-3-Hydroxyhexadecanoyl-CoA. (S)-3-Hydroxyhexadecanoyl-CoA <=> trans-Hexadec-2-enoyl-CoA + H2O (R04738, EC 4.2.1.17). Catalysed by enoyl-CoA hydratase: GCM10025863_30060.
3) (S)-3-Hydroxyhexadecanoyl-CoA <=> 3-Oxopalmitoyl-CoA. Reaction R04737. No gene is listed for this step.
4) 3-Oxopalmitoyl-CoA <=> Tetradecanoyl-CoA + Acetyl-CoA. Tetradecanoyl-CoA + Acetyl-CoA <=> CoA + 3-Oxopalmitoyl-CoA (R03991, EC 2.3.1.16). Catalysed by acetyl-CoA acyltransferase: fadA_1 (GCM10025863_08260), fadA_3 (GCM10025863_29970).
5) Tetradecanoyl-CoA => trans-Tetradec-2-enoyl-CoA. Tetradecanoyl-CoA + FAD <=> trans-Tetradec-2-enoyl-CoA + FADH2 (R03990, EC 1.3.3.6, 1.3.8.7). Catalysed by acyl-CoA oxidase: GCM10025863_22520; acyl-CoA dehydrogenase: GCM10025863_22660.
6) trans-Tetradec-2-enoyl-CoA <=> (S)-3-Hydroxytetradecanoyl-CoA. (S)-3-Hydroxytetradecanoyl-CoA <=> trans-Tetradec-2-enoyl-CoA + H2O (R04740, EC 4.2.1.17). Catalysed by enoyl-CoA hydratase: GCM10025863_30060.
7) (S)-3-Hydroxytetradecanoyl-CoA <=> 3-Oxotetradecanoyl-CoA. Reaction R04739. No gene is listed for this step.
8) 3-Oxotetradecanoyl-CoA <=> Lauroyl-CoA + Acetyl-CoA. Lauroyl-CoA + Acetyl-CoA <=> CoA + 3-Oxotetradecanoyl-CoA (R03858, EC 2.3.1.16). Catalysed by acetyl-CoA acyltransferase: fadA_1, fadA_3.
9) Lauroyl-CoA => 2-trans-Dodecenoyl-CoA. Lauroyl-CoA + FAD <=> 2-trans-Dodecenoyl-CoA + FADH2 (R03857, EC 1.3.3.6, 1.3.8.7). Catalysed by acyl-CoA oxidase: GCM10025863_22520; acyl-CoA dehydrogenase: GCM10025863_22660.
10) 2-trans-Dodecenoyl-CoA <=> (S)-3-Hydroxydodecanoyl-CoA. (S)-3-Hydroxydodecanoyl-CoA <=> 2-trans-Dodecenoyl-CoA + H2O (R04170, EC 4.2.1.17). Catalysed by enoyl-CoA hydratase: GCM10025863_30060.
11) (S)-3-Hydroxydodecanoyl-CoA <=> 3-Oxododecanoyl-CoA. Reaction R04741. No gene is listed for this step.
12) 3-Oxododecanoyl-CoA <=> Decanoyl-CoA + Acetyl-CoA. Decanoyl-CoA + Acetyl-CoA <=> CoA + 3-Oxododecanoyl-CoA (R04742, EC 2.3.1.16). Catalysed by acetyl-CoA acyltransferase: fadA_1, fadA_3.
13) Decanoyl-CoA => trans-Dec-2-enoyl-CoA. Decanoyl-CoA + FAD <=> trans-Dec-2-enoyl-CoA + FADH2 (R04754, EC 1.3.3.6, 1.3.8.7). Catalysed by acyl-CoA oxidase: GCM10025863_22520; acyl-CoA dehydrogenase: GCM10025863_22660.
14) trans-Dec-2-enoyl-CoA <=> (S)-Hydroxydecanoyl-CoA. (S)-Hydroxydecanoyl-CoA <=> trans-Dec-2-enoyl-CoA + H2O (R04744, EC 4.2.1.17). Catalysed by enoyl-CoA hydratase: GCM10025863_30060.
15) (S)-Hydroxydecanoyl-CoA <=> 3-Oxodecanoyl-CoA. Reaction R04743. No gene is listed for this step.
16) 3-Oxodecanoyl-CoA <=> Octanoyl-CoA + Acetyl-CoA. Octanoyl-CoA + Acetyl-CoA <=> CoA + 3-Oxodecanoyl-CoA (R03778, EC 2.3.1.16). Catalysed by acetyl-CoA acyltransferase: fadA_1, fadA_3.
17) Octanoyl-CoA => trans-Oct-2-enoyl-CoA. Octanoyl-CoA + FAD <=> trans-Oct-2-enoyl-CoA + FADH2 (R03777, EC 1.3.3.6, 1.3.8.7). Catalysed by acyl-CoA oxidase: GCM10025863_22520; acyl-CoA dehydrogenase: GCM10025863_22660.
18) trans-Oct-2-enoyl-CoA <=> (S)-3-Hydroxyoctanoyl-CoA. (S)-3-Hydroxyoctanoyl-CoA <=> trans-Oct-2-enoyl-CoA + H2O (R04746, EC 4.2.1.17). Catalysed by enoyl-CoA hydratase: GCM10025863_30060.
19) (S)-3-Hydroxyoctanoyl-CoA <=> 3-Oxooctanoyl-CoA. Reaction R04745. No gene is listed for this step.
20) 3-Oxooctanoyl-CoA <=> Hexanoyl-CoA + Acetyl-CoA. Hexanoyl-CoA + Acetyl-CoA <=> CoA + 3-Oxooctanoyl-CoA (R04747, EC 2.3.1.16). Catalysed by acetyl-CoA acyltransferase: fadA_1, fadA_3.
21) Hexanoyl-CoA => trans-Hex-2-enoyl-CoA. Hexanoyl-CoA + FAD <=> trans-Hex-2-enoyl-CoA + FADH2 (R04751, EC 1.3.3.6, 1.3.8.7). Catalysed by acyl-CoA oxidase: GCM10025863_22520; acyl-CoA dehydrogenase: GCM10025863_22660.
22) trans-Hex-2-enoyl-CoA <=> (S)-Hydroxyhexanoyl-CoA. (S)-Hydroxyhexanoyl-CoA <=> trans-Hex-2-enoyl-CoA + H2O (R04749, EC 4.2.1.17). Catalysed by enoyl-CoA hydratase: GCM10025863_30060.
23) (S)-Hydroxyhexanoyl-CoA <=> 3-Oxohexanoyl-CoA. Reaction R04748. No gene is listed for this step.
24) 3-Oxohexanoyl-CoA <=> Butanoyl-CoA + Acetyl-CoA. Acetyl-CoA + Butanoyl-CoA <=> CoA + 3-Oxohexanoyl-CoA (R01177, EC 2.3.1.16, 2.3.1.9). Catalysed by acetyl-CoA C-acetyltransferase: GCM10025863_11430; acetyl-CoA acyltransferase: fadA_1, fadA_3.
25) Butanoyl-CoA => Crotonoyl-CoA. Butanoyl-CoA + FAD <=> FADH2 + Crotonoyl-CoA (R01175, EC 1.3.3.6, 1.3.8.7). Catalysed by acyl-CoA oxidase: GCM10025863_22520; acyl-CoA dehydrogenase: GCM10025863_22660.
26) Crotonoyl-CoA <=> (S)-3-Hydroxybutanoyl-CoA. (S)-3-Hydroxybutanoyl-CoA <=> Crotonoyl-CoA + H2O (R03026, EC 4.2.1.17). Catalysed by enoyl-CoA hydratase: GCM10025863_30060.
27) (S)-3-Hydroxybutanoyl-CoA <=> Acetoacetyl-CoA. Reaction R01975. No gene is listed for this step.
28) Acetoacetyl-CoA <=> Acetyl-CoA. 2 Acetyl-CoA <=> CoA + Acetoacetyl-CoA (R00238, EC 2.3.1.16, 2.3.1.9). Catalysed by acetyl-CoA C-acetyltransferase: GCM10025863_11430; acetyl-CoA acyltransferase: fadA_1, fadA_3.

## Further reactions
- Hexadecanoic acid <=> Palmitoyl-CoA. ATP + Hexadecanoic acid + CoA <=> AMP + Palmitoyl-CoA + Diphosphate (R01280, EC 6.2.1.3). Catalysed by long-chain-fatty-acid---CoA ligase: GCM10025863_04970, GCM10025863_10050.
- Aldehyde <=> Fatty acid. Aldehyde + NAD+ + H2O <=> Fatty acid + NADH + H+ (R00631, EC 1.2.1.3). Catalysed by aldehyde dehydrogenase (NAD+): GCM10025863_05710, GCM10025863_19370.
- Oxidized rubredoxin => Reduced rubredoxin. 2 Reduced rubredoxin + NAD+ + H+ <=> 2 Oxidized rubredoxin + NADH (R02000, EC 1.18.1.3). Catalysed by 3-phenylpropionate/trans-cinnamate dioxygenase ferredoxin reductase component: GCM10025863_20660.

## Modules complete in this genome
- beta-Oxidation, acyl-CoA synthesis (M00086)
